Lipid metabolism > fatty acid biosynthesis > endoplasmic reticulum-localized fatty acid elongase (FAE) system > fatty acid elongation complex > condensing enzyme activities > condensing enzyme (ELO)
Dioscorea dumetorum, MapMan bin assignment (PLAZA 5.0)

Identifier: 5.1.6.1.4.2
Parent bin: Lipid metabolism > fatty acid biosynthesis > endoplasmic reticulum-localized fatty acid elongase (FAE) system > fatty acid elongation complex > condensing enzyme activities

Genes assigned to this bin (4):
- DDU097G0022
- DDU693G0229
- DDU331G0002
- DDU272G0040
